A KEGG organism pathway
Organism: Flavihumibacter fluvii (Prokaryotes > Bacteria > Bacteroidota > Flavihumibacter)
Genes are placed on KEGG's reference pathway by orthology. The organism may not use every step.

## Reactions
  5-Fluoromuconolactone => 2-Maleylacetate. 5-Fluoromuconolactone + H2O <=> 2-Maleylacetate + Hydrofluoric acid (R08120, EC 3.1.1.45). Catalysed by carboxymethylenebutenolidase: KJS93_09530, KJS93_09655.
  4-Fluoromuconolactone => 2-Maleylacetate. 4-Fluoromuconolactone + H2O <=> 2-Maleylacetate + Hydrofluoric acid (R08121, EC 3.1.1.45). Catalysed by carboxymethylenebutenolidase: KJS93_09530, KJS93_09655.

The pathway described above: Fluorobenzoate degradation - Flavihumibacter fluvii
KEGG pathway flc00364
Class: Metabolism > Xenobiotics biodegradation and metabolism
